L-methionine biosynthesis via salvage pathway in Sulfodiicoccus acidiphilus

Class: Amino-acid biosynthesis. Proteins placed by automatic annotation (unreviewed entries).

Sub-pathway: S-methyl-5-thio-alpha-D-ribose 1-phosphate from S-methyl-5'-thioadenosine (phosphorylase route)
Step 1 of 1: S-methyl-5'-thioadenosine phosphorylase (EC 2.4.2.28). Genes: mtnP (HS1genome_1290, A0A348B3Z9)
  S-methyl-5'-thioadenosine + phosphate = 5-(methylsulfanyl)-alpha-D-ribose 1-phosphate + adenine [RHEA:11852]
